A KEGG organism pathway
Organism: Roseivivax sp. THAF197b (Prokaryotes > Bacteria > Alphaproteobacteria > Roseivivax)
The steps and any description are KEGG's general ones. This genome's genes are matched to them by orthology.

[Reaction sequence 1]
Step 1: D-Glucose 1-phosphate => dTDP-glucose. dTTP + D-Glucose 1-phosphate <=> Diphosphate + dTDP-glucose (R02328, EC 2.7.7.24). Catalysed by glucose-1-phosphate thymidylyltransferase: rmlA1 (FIV09_18635).
Step 2: dTDP-glucose => dTDP-4-oxo-6-deoxy-D-glucose. dTDP-glucose <=> dTDP-4-oxo-6-deoxy-D-glucose + H2O (R06513, EC 4.2.1.46). Catalysed by dTDP-glucose 4,6-dehydratase: rffG (FIV09_18645).
Step 3: dTDP-4-oxo-6-deoxy-D-glucose <=> dTDP-4-dehydro-beta-L-rhamnose (R06514, EC 5.1.3.13). Catalysed by dTDP-4-dehydrorhamnose 3,5-epimerase: rfbC (FIV09_13005).
Step 4: dTDP-4-dehydro-beta-L-rhamnose => dTDP-L-rhamnose. dTDP-L-rhamnose + NADP+ <=> dTDP-4-dehydro-beta-L-rhamnose + NADPH + H+ (R02777, EC 1.1.1.133). Catalysed by dTDP-4-dehydrorhamnose reductase: rfbD (FIV09_18640).

[Further reactions]
D-Glucose 1-phosphate <=> D-Glucose 6-phosphate (R08639, EC 5.4.2.2). Catalysed by phosphoglucomutase: pgm (FIV09_09735).
1D-myo-Inositol 3-phosphate => myo-Inositol. 1D-myo-Inositol 3-phosphate + H2O <=> myo-Inositol + Orthophosphate (R01187, EC 3.1.3.25). Catalysed by myo-inositol-1(or 4)-monophosphatase: suhB1 (FIV09_00850), suhB2 (FIV09_02375), suhB3 (FIV09_03110).
myo-Inositol => 2,4,6/3,5-Pentahydroxycyclohexanone. myo-Inositol + NAD+ <=> 2,4,6/3,5-Pentahydroxycyclohexanone + NADH + H+ (R01183, EC 1.1.1.18). Catalysed by myo-inositol 2-dehydrogenase / D-chiro-inositol 1-dehydrogenase: idhA (FIV09_09445), pht6 (FIV09_18565).
D-Glucose => D-Glucose 6-phosphate. ATP + D-Glucose <=> ADP + D-Glucose 6-phosphate (R00299, EC 2.7.1.2). Catalysed by glucokinase: glk (FIV09_09705).

[Compounds on the reference map, across all species]
D-Glucose; D-Glucose 6-phosphate; D-Glucose 1-phosphate; myo-Inositol; Streptomycin; dTDP-4-dehydro-beta-L-rhamnose; 2,4,6/3,5-Pentahydroxycyclohexanone; dTDP-glucose; Streptidine 6-phosphate; Streptomycin 6-phosphate; 1-Amino-1-deoxy-scyllo-inositol; Dihydrostreptomycin 6-phosphate; 1-Amino-1-deoxy-scyllo-inositol 4-phosphate; 1-Guanidino-1-deoxy-scyllo-inositol 4-phosphate; 1D-1-Guanidino-3-amino-1,3-dideoxy-scyllo-inositol; dTDP-L-rhamnose; dTDP-L-dihydrostreptose; 1D-myo-Inositol 3-phosphate; 1-Guanidino-1-deoxy-scyllo-inositol; 1D-1-Guanidino-1-deoxy-3-dehydro-scyllo-inositol; O-(1->4)-alpha-L-Dihydrostreptosyl-streptidine 6-phosphate; NDP-N-methyl-L-glucosamine; N1-Amidinostreptamine 6-phosphate; dTDP-4-oxo-6-deoxy-D-glucose

The pathway described above: Streptomycin biosynthesis - Roseivivax sp. THAF197b
KEGG pathway rot00521
Class: Metabolism > Biosynthesis of other secondary metabolites

Streptomycin is an aminocyclitol-aminoglycoside antibiotic produced by Streptomyces griseus. Streptomycin consists of aminocyclitol (streptidine), 6-deoxyhexose (streptose), and N-methyl-L-glucosamine moieties, which are formed by independent biosynthetic pathways. All of the moieties are derived from D-glucose. The streptidine moiety is synthesized via myo-inositol, which is then oxidized at C-1 and transaminated to give scyllo-inosamine. After phosphorylation, the compound is transamidinated by arginine. The same procedure is repeated at the C-3 position. The streptose moiety is made from D-glucose via a dTDP-glucose pathway. The exact biosynthetic route for the N-methyl-L-glucosamine moiety is unknown, though the biosynthetic gene cluster have been proposed.

[Modules complete in this genome]
dTDP-L-Rha biosynthesis, Glc-1P => dTDP-L-Rha (M00793)

[Related pathways]
Polyketide sugar unit biosynthesis
